Coenzyme A biosynthesis in Paenibacillus swuensis

Class: Cofactor biosynthesis. Proteins placed by automatic annotation (unreviewed entries).

Sub-pathway: CoA from (R)-pantothenate
Step 1 of 5: pantothenate kinase (EC 2.7.1.33). Genes: coaX (SY83_06390, A0A172TGE7)
  (R)-pantothenate + ATP = (R)-4'-phosphopantothenate + ADP + H(+) [RHEA:16373]
Step 3 of 5: phosphopantothenoylcysteine decarboxylase (EC 4.1.1.36); phosphopantothenate--cysteine ligase (CTP) (EC 6.3.2.5). Genes: coaBC (SY83_15645, A0A172TKY5)
  N-[(R)-4-phosphopantothenoyl]-L-cysteine + H(+) = (R)-4'-phosphopantetheine + CO2 [RHEA:16793]
  (R)-4'-phosphopantothenate + L-cysteine + CTP = N-[(R)-4-phosphopantothenoyl]-L-cysteine + CMP + diphosphate + H(+) [RHEA:19397]
Step 4 of 5: pantetheine-phosphate adenylyltransferase (EC 2.7.7.3). Genes: coaD (SY83_15795, A0A172TKD3)
  (R)-4'-phosphopantetheine + ATP + H(+) = 3'-dephospho-CoA + diphosphate [RHEA:19801]
Step 5 of 5: dephospho-CoA kinase (EC 2.7.1.24). Genes: coaE (SY83_21110, A0A172TN10)
  3'-dephospho-CoA + ATP = ADP + CoA + H(+) [RHEA:18245]
